Pathway: Novobiocin biosynthesis - Usitatibacter palustris
KEGG pathway upl00401
Organism: Usitatibacter palustris (Prokaryotes > Bacteria > Betaproteobacteria > Usitatibacter)
Derived from the reference map by orthology, which does not show that the pathway is active here.
Class: Metabolism > Biosynthesis of other secondary metabolites

[Reactions]
* L-Tyrosine <=> 3-(4-Hydroxyphenyl)pyruvate. L-Tyrosine + 2-Oxoglutarate <=> 3-(4-Hydroxyphenyl)pyruvate + L-Glutamate (R00734, EC 2.6.1.1, 2.6.1.9). Catalysed by aspartate aminotransferase: aatA (DSM104440_02043); histidinol-phosphate aminotransferase: hisC (DSM104440_02368), hisC2 (DSM104440_03211).
* Prephenate => 3-(4-Hydroxyphenyl)pyruvate. Prephenate + NAD+ <=> 3-(4-Hydroxyphenyl)pyruvate + CO2 + NADH + H+ (R01728, EC 1.3.1.12). Catalysed by prephenate dehydrogenase: tyrC (DSM104440_02367).
